Organism: Homo sapiens
Evidence: text mining, prediction, high-throughput screens or automatic expansion of pathway diagrams; not curated as such by hand

Text-mined or predicted regulation:
1. Transcription factors without a cited paper, each regulates transcription of [this gene product]: CEBPA, CTCF, E2F4, ETS1, FOXP1, STAT1, TFAP2C, ZNF263 [PAZAR, DoRothEA confidence D]; ZNF197 [ReMap, DoRothEA confidence D]

Target: GFER
Identifier: P55789
Protein name: FAD-linked sulfhydryl oxidase ALR